A KEGG organism pathway
Organism: Pseudomonas rhizophila (Prokaryotes > Bacteria > other Gammaproteobacteria > Pseudomonas)
The steps and any description are KEGG's general ones. This genome's genes are matched to them by orthology.

[Reactions]
L-Tyrosine => L-Tyrosyl-tRNA(Tyr). ATP + L-Tyrosine + tRNA(Tyr) <=> AMP + Diphosphate + L-Tyrosyl-tRNA(Tyr) (R02918, EC 6.1.1.1). Catalysed by tyrosyl-tRNA synthetase: CRX69_23695.
L-Alanine => L-Alanyl-tRNA. ATP + L-Alanine + tRNA(Ala) <=> AMP + Diphosphate + L-Alanyl-tRNA (R03038, EC 6.1.1.7). Catalysed by alanyl-tRNA synthetase: CRX69_05925.
L-Arginine => L-Arginyl-tRNA(Arg). ATP + L-Arginine + tRNA(Arg) <=> AMP + Diphosphate + L-Arginyl-tRNA(Arg) (R03646, EC 6.1.1.19). Catalysed by arginyl-tRNA synthetase: CRX69_01300.
L-Asparaginyl-tRNA(Asn) => L-Aspartyl-tRNA(Asn). L-Asparaginyl-tRNA(Asn) + L-Glutamate + Orthophosphate + ADP <=> L-Aspartyl-tRNA(Asn) + L-Glutamine + ATP + H2O (R04212, EC 6.3.5.6). Catalysed by aspartyl-tRNA(Asn)/glutamyl-tRNA(Gln) amidotransferase subunit A: CRX69_08355; aspartyl-tRNA(Asn)/glutamyl-tRNA(Gln) amidotransferase subunit B: CRX69_08350; aspartyl-tRNA(Asn)/glutamyl-tRNA(Gln) amidotransferase subunit C: CRX69_08360.
L-Cysteine => L-Cysteinyl-tRNA(Cys). ATP + L-Cysteine + tRNA(Cys) <=> AMP + Diphosphate + L-Cysteinyl-tRNA(Cys) (R03650, EC 6.1.1.16). Catalysed by cysteinyl-tRNA synthetase: CRX69_21925.
L-Glutamine => Glutaminyl-tRNA. ATP + L-Glutamine + tRNA(Gln) <=> AMP + Diphosphate + Glutaminyl-tRNA (R03652, EC 6.1.1.18). Catalysed by glutaminyl-tRNA synthetase: CRX69_21930.
Glutaminyl-tRNA => L-Glutamyl-tRNA(Gln). Glutaminyl-tRNA + L-Glutamate + Orthophosphate + ADP <=> L-Glutamyl-tRNA(Gln) + L-Glutamine + ATP + H2O (R03905, EC 6.3.5.7). Catalysed by aspartyl-tRNA(Asn)/glutamyl-tRNA(Gln) amidotransferase subunit A: CRX69_08355; aspartyl-tRNA(Asn)/glutamyl-tRNA(Gln) amidotransferase subunit B: CRX69_08350; aspartyl-tRNA(Asn)/glutamyl-tRNA(Gln) amidotransferase subunit C: CRX69_08360.
Glycine => Glycyl-tRNA(Gly). ATP + Glycine + tRNA(Gly) <=> AMP + Diphosphate + Glycyl-tRNA(Gly) (R03654, EC 6.1.1.14). Catalysed by glycyl-tRNA synthetase alpha chain: glyQ (CRX69_26380); glycyl-tRNA synthetase beta chain: CRX69_26375.
L-Histidine => L-Histidyl-tRNA(His). ATP + L-Histidine + tRNA(His) <=> AMP + Diphosphate + L-Histidyl-tRNA(His) (R03655, EC 6.1.1.21). Catalysed by histidyl-tRNA synthetase: CRX69_03240.
L-Isoleucine => L-Isoleucyl-tRNA(Ile). ATP + L-Isoleucine + tRNA(Ile) <=> AMP + Diphosphate + L-Isoleucyl-tRNA(Ile) (R03656, EC 6.1.1.5). Catalysed by isoleucyl-tRNA synthetase: CRX69_23085.
L-Leucine => L-Leucyl-tRNA. ATP + L-Leucine + tRNA(Leu) <=> AMP + Diphosphate + L-Leucyl-tRNA (R03657, EC 6.1.1.4). Catalysed by leucyl-tRNA synthetase: CRX69_07630.
L-Lysine => L-Lysyl-tRNA. ATP + L-Lysine + tRNA(Lys) <=> AMP + Diphosphate + L-Lysyl-tRNA (R03658, EC 6.1.1.6). Catalysed by lysyl-tRNA synthetase, class II: lysS (CRX69_03520).
L-Methionine => L-Methionyl-tRNA. ATP + L-Methionine + tRNA(Met) <=> AMP + Diphosphate + L-Methionyl-tRNA (R03659, EC 6.1.1.10). Catalysed by methionyl-tRNA synthetase: metG (CRX69_10285).
L-Methionyl-tRNA + 10-Formyltetrahydrofolate <=> Tetrahydrofolate + N-Formylmethionyl-tRNA (R03940, EC 2.1.2.9). Catalysed by methionyl-tRNA formyltransferase: CRX69_26685.
L-Phenylalanine => L-Phenylalanyl-tRNA(Phe). ATP + L-Phenylalanine + tRNA(Phe) <=> AMP + Diphosphate + L-Phenylalanyl-tRNA(Phe) (R03660, EC 6.1.1.20). Catalysed by phenylalanyl-tRNA synthetase alpha chain: CRX69_19195, CRX69_21810; phenylalanyl-tRNA synthetase beta chain: CRX69_21805.
L-Proline => L-Prolyl-tRNA(Pro). ATP + L-Proline + tRNA(Pro) <=> AMP + Diphosphate + L-Prolyl-tRNA(Pro) (R03661, EC 6.1.1.15). Catalysed by prolyl-tRNA synthetase: CRX69_04200.
L-Serine => L-Seryl-tRNA(Ser). ATP + L-Serine + tRNA(Ser) <=> AMP + Diphosphate + L-Seryl-tRNA(Ser) (R03662, EC 6.1.1.11). Catalysed by seryl-tRNA synthetase: CRX69_15410.
L-Threonine => L-Threonyl-tRNA(Thr). ATP + L-Threonine + tRNA(Thr) <=> AMP + Diphosphate + L-Threonyl-tRNA(Thr) (R03663, EC 6.1.1.3). Catalysed by threonyl-tRNA synthetase: CRX69_21830.
L-Tryptophan => L-Tryptophanyl-tRNA(Trp). ATP + L-Tryptophan + tRNA(Trp) <=> AMP + Diphosphate + L-Tryptophanyl-tRNA(Trp) (R03664, EC 6.1.1.2). Catalysed by tryptophanyl-tRNA synthetase: CRX69_08920.
L-Valine => L-Valyl-tRNA(Val). ATP + L-Valine + tRNA(Val) <=> AMP + Diphosphate + L-Valyl-tRNA(Val) (R03665, EC 6.1.1.9). Catalysed by valyl-tRNA synthetase: CRX69_09350.
L-Aspartate => L-Aspartyl-tRNA(Asp). tRNA(Asp) + L-Aspartate + ATP <=> L-Aspartyl-tRNA(Asp) + Diphosphate + AMP (R05577, EC 6.1.1.12). Catalysed by aspartyl-tRNA synthetase: CRX69_09920.
L-Glutamate => L-Glutamyl-tRNA(Glu). tRNA(Glu) + L-Glutamate + ATP <=> L-Glutamyl-tRNA(Glu) + Diphosphate + AMP (R05578, EC 6.1.1.17). Catalysed by glutamyl-tRNA synthetase: CRX69_14330.
L-Serine => L-Seryl-tRNA(Sec). ATP + L-Serine + tRNA(Sec) <=> AMP + Diphosphate + L-Seryl-tRNA(Sec) (R08218, EC 6.1.1.11). Catalysed by seryl-tRNA synthetase: CRX69_15410.

[Other genes on the map]
CRX69_04180: tRNA-Met [K14230]
CRX69_04185: tRNA-Met [K14230]
CRX69_08095: tRNA-Met [K14230]

The pathway described above: Aminoacyl-tRNA biosynthesis - Pseudomonas rhizophila
KEGG pathway prhz00970
Class: Genetic Information Processing > Translation
